Organism: Corynebacterium crudilactis. Proteins placed by automatic annotation (unreviewed entries).

Sub-pathway: N(2)-acetyl-L-ornithine from L-glutamate
Step 1 of 4: amino-acid N-acetyltransferase (EC 2.3.1.1); glutamate N-acetyltransferase (EC 2.3.1.35). Genes: argJ (ccrud_06685, A0A172QTF2)
  L-glutamate + acetyl-CoA = N-acetyl-L-glutamate + CoA + H(+) [RHEA:24292]
  N(2)-acetyl-L-ornithine + L-glutamate = N-acetyl-L-glutamate + L-ornithine [RHEA:15349]
Step 2 of 4: acetylglutamate kinase (EC 2.7.2.8). Genes: argB (ccrud_06690, A0A172QT94)
  N-acetyl-L-glutamate + ATP = N-acetyl-L-glutamyl 5-phosphate + ADP [RHEA:14629]
Step 3 of 4: N-acetyl-gamma-glutamyl-phosphate reductase (EC 1.2.1.38). Genes: argC (ccrud_06680, A0A172QT90)
  N-acetyl-L-glutamate 5-semialdehyde + phosphate + NADP(+) = N-acetyl-L-glutamyl 5-phosphate + NADPH + H(+) [RHEA:21588]
Step 4 of 4: acetylornithine transaminase (EC 2.6.1.11). Genes: argD (ccrud_06695, A0A172QTD8)
  N(2)-acetyl-L-ornithine + 2-oxoglutarate = N-acetyl-L-glutamate 5-semialdehyde + L-glutamate [RHEA:18049]

Sub-pathway: carbamoyl phosphate from bicarbonate
Step 1 of 1: carbamoyl-phosphate synthase (glutamine-hydrolyzing) (EC 6.3.5.5). Genes: carA (ccrud_07780, A0A172QTT3)
  hydrogencarbonate + L-glutamine + 2 ATP + H2O = carbamoyl phosphate + L-glutamate + 2 ADP + phosphate + 2 H(+) [RHEA:18633]
  L-glutamine + H2O = L-glutamate + NH4(+) [RHEA:15889]
Step 1 of 1: carbamoyl-phosphate synthase (glutamine-hydrolyzing) (EC 6.3.5.5); carbamoyl-phosphate synthase (ammonia) (EC 6.3.4.16). Genes: carB (ccrud_07775, A0A172QTX2)
  hydrogencarbonate + L-glutamine + 2 ATP + H2O = carbamoyl phosphate + L-glutamate + 2 ADP + phosphate + 2 H(+) [RHEA:18633]
  hydrogencarbonate + NH4(+) + 2 ATP = carbamoyl phosphate + 2 ADP + phosphate + 2 H(+) [RHEA:18029]

Sub-pathway: L-arginine from L-ornithine and carbamoyl phosphate
Step 2 of 3: argininosuccinate synthase (EC 6.3.4.5). Genes: argG (ccrud_06710, A0A172QTB6)
  L-citrulline + L-aspartate + ATP = 2-(N(omega)-L-arginino)succinate + AMP + diphosphate + H(+) [RHEA:10932]
Step 3 of 3: argininosuccinate lyase (EC 4.3.2.1). Genes: argH (ccrud_06715, A0A172QTD4)
  2-(N(omega)-L-arginino)succinate = fumarate + L-arginine [RHEA:24020]

Not placed at a step:
Other members. Genes: argR (ccrud_06705, A0A172QTB4)

Pathway: L-arginine biosynthesis (amino-acid biosynthesis) in Corynebacterium crudilactis.
